A KEGG organism pathway
Organism: Flavobacterium sediminis (Prokaryotes > Bacteria > Bacteroidota > Flavobacterium)
The steps and any description are KEGG's general ones. This genome's genes are matched to them by orthology.
Only part of this genome's gene assignments is listed here.

Reactions:
- Succinate + Quinone => Fumarate + Hydroquinone. Quinone + Succinate <=> Hydroquinone + Fumarate (R02164, EC 1.3.5.1). Catalysed by succinate dehydrogenase flavoprotein subunit: DI487_06040; succinate dehydrogenase iron-sulfur subunit: DI487_06035.

Other genes on the map:
- DI487_03040: cytochrome ubiquinol oxidase subunit I [K00425; EC 7.1.1.7]
- cydB (DI487_03035): cytochrome d ubiquinol oxidase subunit II [K00426; EC 7.1.1.7]
- ppk1 (DI487_15300): polyphosphate kinase 1 [K00937; EC 2.7.4.1]
- DI487_04650: inorganic pyrophosphatase [K01507; EC 3.6.1.1]
- atpB (DI487_07795): F-type H+-transporting ATPase subunit a [K02108]
- DI487_07820: F0F1 ATP synthase subunit alpha [K02111; EC 7.1.2.2, 7.2.2.1]
- atpH (DI487_07810): F-type H+-transporting ATPase subunit delta [K02113]
- atpG (DI487_07825): F-type H+-transporting ATPase subunit gamma [K02115]
- cyoE (DI487_09010): protoheme IX farnesyltransferase [K02257; EC 2.5.1.141]
- DI487_08920: cytochrome c oxidase subunit I [K02274; EC 7.1.1.9]
- DI487_08915: cytochrome C oxidase subunit II [K02275; EC 7.1.1.9]
- DI487_09015: cytochrome oxidase subunit III [K02276; EC 7.1.1.9]
- DI487_09020: cytochrome oxidase subunit III [K02276; EC 7.1.1.9]
- DI487_09025: cytochrome C oxidase subunit IV [K02277; EC 7.1.1.9]
- DI487_01460: FAD-dependent oxidoreductase [K03885; EC 1.6.5.9]
- DI487_01955: FAD-dependent oxidoreductase [K03885; EC 1.6.5.9]
- DI487_13925: cytochrome C oxidase Cbb3 [K15862; EC 7.1.1.9]

The pathway described above: Oxidative phosphorylation - Flavobacterium sediminis
KEGG pathway fse00190
Class: Metabolism > Energy metabolism

Modules complete in this genome:
- Cytochrome c oxidase, cbb3-type (M00156)
- Cytochrome c oxidase, prokaryotes (M00155)
